A KEGG organism pathway
Organism: Sphingomonas cannabina (Prokaryotes > Bacteria > Alphaproteobacteria > Sphingomonas)
Genes are placed on KEGG's reference pathway by orthology. The organism may not use every step.

[Reactions]
- Chloroacetaldehyde => Chloroacetic acid. Chloroacetaldehyde + NAD+ + H2O <=> Chloroacetic acid + NADH + H+ (R05286, EC 1.2.1.3). Catalysed by aldehyde dehydrogenase (NAD+): LZK98_07900.
- trans-3-Chloro-2-propene-1-ol => trans-3-Chloroallyl aldehyde. trans-3-Chloro-2-propene-1-ol + NAD+ <=> trans-3-Chloroallyl aldehyde + NADH + H+ (R05233, EC 1.1.1.1). Catalysed by S-(hydroxymethyl)glutathione dehydrogenase / alcohol dehydrogenase: LZK98_03850, LZK98_12735; alcohol dehydrogenase, propanol-preferring: LZK98_05120.
- trans-3-Chloroallyl aldehyde => trans-3-Chloroacrylic acid. trans-3-Chloroallyl aldehyde + H2O <=> trans-3-Chloroacrylic acid + 2 H+ (R05237, EC 1.2.1.3). Catalysed by aldehyde dehydrogenase (NAD+): LZK98_07900.
- cis-3-Chloro-2-propene-1-ol => cis-3-Chloroallyl aldehyde. cis-3-Chloro-2-propene-1-ol + NAD+ <=> cis-3-Chloroallyl aldehyde + NADH + H+ (R05234, EC 1.1.1.1). Catalysed by S-(hydroxymethyl)glutathione dehydrogenase / alcohol dehydrogenase: LZK98_03850, LZK98_12735; alcohol dehydrogenase, propanol-preferring: LZK98_05120.
- cis-3-Chloroallyl aldehyde => cis-3-Chloroacrylic acid. cis-3-Chloroallyl aldehyde + H2O <=> cis-3-Chloroacrylic acid + 2 H+ (R05238, EC 1.2.1.3). Catalysed by aldehyde dehydrogenase (NAD+): LZK98_07900.

The pathway described above: Chloroalkane and chloroalkene degradation - Sphingomonas cannabina
KEGG pathway scab00625
Class: Metabolism > Xenobiotics biodegradation and metabolism
